Organism: Arthrobacter yangruifuii. Proteins placed by automatic annotation (unreviewed entries).

Sub-pathway: ppGpp from GTP
Step 1 of 2: GTP diphosphokinase (EC 2.7.6.5). Genes: GD627_07400 (A0A5N6MQP7)
  GTP + ATP = guanosine 3'-diphosphate 5'-triphosphate + AMP [RHEA:22088]

Pathway: ppGpp biosynthesis (purine metabolism) in Arthrobacter yangruifuii.
